Pathway: Novobiocin biosynthesis - Desulfomarina profundi
KEGG pathway dbk00401
Organism: Desulfomarina profundi (Prokaryotes > Bacteria > Thermodesulfobacteriota > Desulfomarina)
Projected from a reference pathway through KEGG orthologs, so not all of it need apply to this organism.
Only part of this genome's gene assignments is listed here.
Class: Metabolism > Biosynthesis of other secondary metabolites

## Reactions
  L-Tyrosine <=> 3-(4-Hydroxyphenyl)pyruvate. L-Tyrosine + 2-Oxoglutarate <=> 3-(4-Hydroxyphenyl)pyruvate + L-Glutamate (R00734, EC 2.6.1.1, 2.6.1.9). Catalysed by aspartate aminotransferase: aspC (DGMP_33210); histidinol-phosphate aminotransferase: hisC (DGMP_34050); aspartate aminotransferase: DGMP_12340, DGMP_37530.
  Prephenate => 3-(4-Hydroxyphenyl)pyruvate. Prephenate + NAD+ <=> 3-(4-Hydroxyphenyl)pyruvate + CO2 + NADH + H+ (R01728, EC 1.3.1.12). Catalysed by prephenate dehydrogenase: DGMP_14910.
